Organism: Amycolatopsis sulphurea. Proteins placed by automatic annotation (unreviewed entries).

Member: 3-hydroxyacyl-CoA dehydrogenase (EC 1.1.1.35). Genes: ATK36_4735 (A0A2A9FFM9)
  a (3S)-3-hydroxyacyl-CoA + NAD(+) = a 3-oxoacyl-CoA + NADH + H(+) [RHEA:22432]
Other members. Genes: ATK36_1207 (A0A2A9G417)

Pathway: fatty acid beta-oxidation (lipid metabolism) in Amycolatopsis sulphurea.
